Tetrahydrofolate biosynthesis in Erythrobacter litoralis

Class: Cofactor biosynthesis. Proteins placed by automatic annotation (unreviewed entries).

Sub-pathway: 5,6,7,8-tetrahydrofolate from 7,8-dihydrofolate
Step 1 of 1: dihydrofolate reductase (EC 1.5.1.3). Genes: EH32_02250 (A0A074MFP3)
  (6S)-5,6,7,8-tetrahydrofolate + NADP(+) = 7,8-dihydrofolate + NADPH + H(+) [RHEA:15009]

Not placed at a step:
Other members. Genes: EH32_04085 (A0A074M3W7)
